Organism: Streptomyces cacaoi. Proteins placed by automatic annotation (unreviewed entries).

Sub-pathway: heme O from protoheme
Step 1 of 1: heme o synthase (EC 2.5.1.141). Genes: ctaB (SCA03_43090, A0A4Y3R4T4)
  heme b + (2E,6E)-farnesyl diphosphate + H2O = Fe(II)-heme o + diphosphate [RHEA:28070]

Pathway: heme O biosynthesis (porphyrin-containing compound metabolism) in Streptomyces cacaoi.
